# Glycerolipid metabolism - Bacteroides uniformis
KEGG pathway bun00561
Organism: Bacteroides uniformis (Prokaryotes > Bacteria > Bacteroidota > Bacteroides)
Genes are placed on KEGG's reference pathway by orthology. The organism may not use every step.
Class: Metabolism > Lipid metabolism

[Reactions]
* 1-Acyl-sn-glycerol 3-phosphate => Phosphatidate. Phosphatidate + CoA <=> 1-Acyl-sn-glycerol 3-phosphate + Acyl-CoA (R02241, EC 2.3.1.51). Catalysed by 1-acyl-sn-glycerol-3-phosphate acyltransferase: Bun01g_21270.
* 1,2-Diacyl-sn-glycerol => Phosphatidate. ATP + 1,2-Diacyl-sn-glycerol <=> ADP + Phosphatidate (R02240, EC 2.7.1.107). Catalysed by diacylglycerol kinase (ATP): Bun01g_28510; diacylglycerol kinase (ATP): Bun01g_17650.
* Diglucosyldiacylglycerol => Glycerophosphoglycoglycerolipid. Phosphatidylglycerol + Diglucosyldiacylglycerol <=> 1,2-Diacyl-sn-glycerol + Glycerophosphoglycoglycerolipid (R05081, EC 2.7.8.20). Catalysed by lipoteichoic acid synthase: Bun01g_09860.
* Digalactosyl-diacylglycerol => 1,2-Diacyl-3-beta-D-galactosyl-sn-glycerol. Digalactosyl-diacylglycerol + H2O <=> 1,2-Diacyl-3-beta-D-galactosyl-sn-glycerol + D-Galactose (R04470, EC 3.2.1.22). Catalysed by alpha-galactosidase: Bun01g_23620, Bun01g_01040, galA (Bun01g_02210).
* alpha-Kojibiosyldiacylglycerol => Glycerophosphoglycoglycerolipid. Phosphatidylglycerol + alpha-Kojibiosyldiacylglycerol <=> 1,2-Diacyl-sn-glycerol + Glycerophosphoglycoglycerolipid (R10849, EC 2.7.8.20). Catalysed by lipoteichoic acid synthase: Bun01g_09860.
* D-Glycerate => 2-Phospho-D-glycerate. D-Glycerate + ATP <=> 2-Phospho-D-glycerate + ADP (R08572, EC 2.7.1.165). Catalysed by glycerate 2-kinase: Bun01g_23760.
